Organism: Aspergillus piperis CBS 112811. Proteins placed by automatic annotation (unreviewed entries).

Other members. Genes: BO85DRAFT_29090 (A0A8G1R395), BO85DRAFT_457392 (A0A8G1R778), BO85DRAFT_483485 (A0A8G1RDG1), BO85DRAFT_520043 (A0A8G1VPY0)

Pathway: oxidative phosphorylation (energy metabolism) in Aspergillus piperis CBS 112811.
